Pathway: Ubiquinone and other terpenoid-quinone biosynthesis - Flavisolibacter tropicus
KEGG pathway fla00130
Organism: Flavisolibacter tropicus (Prokaryotes > Bacteria > Bacteroidota > Flavisolibacter)
Projected from a reference pathway through KEGG orthologs, so not all of it need apply to this organism.
Class: Metabolism > Metabolism of cofactors and vitamins

[Ubiquinone biosynthesis, prokaryotes, chorismate (+ polyprenyl-PP) => ubiquinol (module M00117, partly present)]
(1) Chorismate <=> 4-Hydroxybenzoate. Reaction R01302. No gene is listed for this step.
(2) 4-Hydroxybenzoate + all-trans-Polyprenyl diphosphate => 4-Hydroxy-3-polyprenylbenzoate. all-trans-Polyprenyl diphosphate + 4-Hydroxybenzoate <=> 4-Hydroxy-3-polyprenylbenzoate + Diphosphate (R05000, EC 2.5.1.39). Catalysed by 4-hydroxybenzoate polyprenyltransferase: SY85_06530.
(3) 4-Hydroxy-3-polyprenylbenzoate => 2-Polyprenylphenol. 2-Polyprenylphenol + CO2 <=> 4-Hydroxy-3-polyprenylbenzoate (R04985, EC 4.1.1.98). Catalysed by 4-hydroxy-3-polyprenylbenzoate decarboxylase: SY85_02530; flavin prenyltransferase: SY85_06750.
(4) 2-Polyprenylphenol => 2-Polyprenyl-6-hydroxyphenol. Reaction R08768. No gene is listed for this step.
(5) 2-Polyprenyl-6-hydroxyphenol => 2-Polyprenyl-6-methoxyphenol. 2-Polyprenyl-6-hydroxyphenol + S-Adenosyl-L-methionine <=> 2-Polyprenyl-6-methoxyphenol + S-Adenosyl-L-homocysteine (R08769, EC 2.1.1.222). Catalysed by 2-polyprenyl-6-hydroxyphenyl methylase / 3-demethylubiquinone-9 3-methyltransferase: SY85_15550.
(6) 2-Polyprenyl-6-methoxyphenol => 2-Methoxy-6-all-trans-polyprenyl-1,4-benzoquinol. Reaction R12658. No gene is listed for this step.
(7) 2-Methoxy-6-all-trans-polyprenyl-1,4-benzoquinol => 5-Methoxy-2-methyl-3-(all-trans-polyprenyl)benzene-1,4-diol. S-Adenosyl-L-methionine + 2-Methoxy-6-all-trans-polyprenyl-1,4-benzoquinol <=> S-Adenosyl-L-homocysteine + 5-Methoxy-2-methyl-3-(all-trans-polyprenyl)benzene-1,4-diol (R09737, EC 2.1.1.201). Catalysed by demethylmenaquinone methyltransferase / 2-methoxy-6-polyprenyl-1,4-benzoquinol methylase: SY85_08735.
(8) 5-Methoxy-2-methyl-3-(all-trans-polyprenyl)benzene-1,4-diol => 3-Demethylubiquinol. Reaction R12067. No gene is listed for this step.
(9) 3-Demethylubiquinol => Ubiquinol. S-Adenosyl-L-methionine + 3-Demethylubiquinol <=> S-Adenosyl-L-homocysteine + Ubiquinol (R12657, EC 2.1.1.64). Catalysed by 2-polyprenyl-6-hydroxyphenyl methylase / 3-demethylubiquinone-9 3-methyltransferase: SY85_15550.

[Menaquinone biosynthesis, futalosine pathway (module M00930, partly present)]
(1) Chorismate => 3-[(1-Carboxyvinyl)oxy]benzoate. Chorismate <=> 3-[(1-Carboxyvinyl)oxy]benzoate + H2O (R10666, EC 4.2.1.151). Catalysed by chorismate dehydratase: SY85_05635.
(2) 3-[(1-Carboxyvinyl)oxy]benzoate => 6-Amino-6-deoxyfutalosine. S-Adenosyl-L-methionine + 3-[(1-Carboxyvinyl)oxy]benzoate + H2O <=> 6-Amino-6-deoxyfutalosine + L-Methionine + HCO3- (R10667, EC 2.5.1.120). Catalysed by aminodeoxyfutalosine synthase: SY85_04225.
(3) 6-Amino-6-deoxyfutalosine => Futalosine. 6-Amino-6-deoxyfutalosine + H2O <=> Futalosine + Ammonia (R10695, EC 3.5.4.40). Catalysed by aminodeoxyfutalosine deaminase: SY85_18760.
(4) Futalosine => Dehypoxanthine futalosine. Futalosine + H2O <=> Dehypoxanthine futalosine + Hypoxanthine (R08587, EC 3.2.2.26). Catalysed by futalosine hydrolase: SY85_08220.
(5) Dehypoxanthine futalosine => Cyclic dehypoxanthine futalosine. Dehypoxanthine futalosine + S-Adenosyl-L-methionine <=> Cyclic dehypoxanthine futalosine + 5'-Deoxyadenosine + L-Methionine (R08588, EC 1.21.98.1). Catalysed by cyclic dehypoxanthinyl futalosine synthase: SY85_16705.
(6) Cyclic dehypoxanthine futalosine => 1,4-Dihydroxy-6-naphthoate. Reaction R08589. No gene is listed for this step.

[Further reactions]
- 1,4-Dihydroxy-2-naphthoyl-CoA => 1,4-Dihydroxy-2-naphthoate. 1,4-Dihydroxy-2-naphthoyl-CoA + H2O <=> 1,4-Dihydroxy-2-naphthoate + CoA (R07262, EC 3.1.2.28). Catalysed by 1,4-dihydroxy-2-naphthoyl-CoA hydrolase: SY85_16740.
- Demethylmenaquinol => Menaquinol. Demethylmenaquinol + S-Adenosyl-L-methionine <=> Menaquinol + S-Adenosyl-L-homocysteine (R09736, EC 2.1.1.163). Catalysed by demethylmenaquinone methyltransferase / 2-methoxy-6-polyprenyl-1,4-benzoquinol methylase: SY85_08735.
- Phylloquinone => Phylloquinol. Phylloquinone + NADH + H+ <=> Phylloquinol + NAD+ (R03816, EC 1.6.5.2). Catalysed by NAD(P)H dehydrogenase (quinone): SY85_16725.
- Menaquinone => Menaquinol. Menaquinone + H+ + NADH <=> Menaquinol + NAD+ (R02964, EC 1.6.5.2). Catalysed by NAD(P)H dehydrogenase (quinone): SY85_16725.
- 3-(4-Hydroxyphenyl)pyruvate => Homogentisate. 3-(4-Hydroxyphenyl)pyruvate + Oxygen <=> Homogentisate + CO2 (R02521, EC 1.13.11.27). Catalysed by 4-hydroxyphenylpyruvate dioxygenase: SY85_04585.
- 2-Polyprenyl-6-methoxy-1,4-benzoquinone + S-Adenosyl-L-methionine <=> 2-Polyprenyl-3-methyl-6-methoxy-1,4-benzoquinone + S-Adenosyl-L-homocysteine (R08774). Catalysed by demethylmenaquinone methyltransferase / 2-methoxy-6-polyprenyl-1,4-benzoquinol methylase: SY85_08735.
